Organism: Hordeum vulgare

Inferred computationally, by protein orthology, from the curated rice pathway; names of forms and residue numbers follow that pathway's proteins.

Steps, following the curated links (steps without a link are placed after those that make their inputs):

Step 1: Formation of GINS complex
Inputs: LOC123415194 + LOC123449710 + Homologues of PSF3 + LOC123445112
Outputs: GINS complex
Takes place in: nucleoplasm
Where:
  Homologues of PSF3 = any of LOC123448893, LOC123444600
  GINS complex = complex of LOC123415194, LOC123449710, Homologues of PSF3, LOC123445112
Next: step 2

Step 2: Recruitment of multiple proteins at replication fork
Inputs: Homologues of CDC45 + GINS complex + MCM2-7 + Replication Fork
Outputs: Unwinding complex at replication fork
Takes place in: nucleoplasm
Where:
  Homologues of CDC45 = any of LOC123452042, LOC123446231
  MCM2-7 = complex of LOC123442642, LOC123444757, LOC123443682, LOC123402556, LOC123427729, LOC123452333
  Unwinding complex at replication fork = complex of Replication Fork, Homologues of CDC45, GINS complex, MCM2-7

Step 3: Synthesis of 6-10 nucelotide RNA primer at origin
Inputs: DNA polymerase alpha:primase:POLE:origin complex + NTP
Outputs: POLE + RNA primer:origin duplex:DNA polymerase alpha:primase complex
Takes place in: nucleoplasm
Catalyst: DNA polymerase alpha:primase:POLE:origin complex, DNA-directed RNA polymerase activity (EC 2.7.7.6)
Where:
  DNA polymerase alpha:primase:POLE:origin complex = complex of LOC123444793, LOC123409959, LOC123426536, Ghost homologue of POLA4, 2 Ghost homologue of POLE1, Ghost homologue of POLE2, LOC123442976, origin of replication
  NTP = any of ATP, CTP, GTP, UTP
  POLE = complex of Ghost homologue of POLE1, LOC123442976
  RNA primer:origin duplex:DNA polymerase alpha:primase complex = complex of RNA primer, origin of replication, DNA polymerase alpha:primase
  DNA polymerase alpha:primase = complex of LOC123444793, LOC123409959, LOC123426536, Ghost homologue of POLA4
Follows, from another pathway: Binding of DNA polymerase alpha:primase at origin
Next: step 4

Step 4: Synthesis of 20 nucelotide primer at origin
Inputs: RNA primer:origin duplex:DNA polymerase alpha:primase complex + dATP + dCTP + dGTP + dTTP
Outputs: RNA primer:origin duplex:DNA primer
Takes place in: nucleoplasm
Catalyst: DNA polymerase alpha:primase, DNA-directed DNA polymerase activity (EC 2.7.7.7)
Where:
  RNA primer:origin duplex:DNA primer = complex of DNA primer, RNA primer:origin duplex:DNA polymerase alpha:primase complex
Leads on, in another pathway, to: Binding of RFC

Step 5: MCM2-7 mediated fork unwinding
Inputs: Replication Fork
Outputs: Unwound Replication Fork
Takes place in: nucleoplasm
Catalyst: MCM2-7, helicase activity
Leads on, in another pathway, to: Leading strand synthesis; Lagging strand synthesis

Participating genes (17): LOC123402556, LOC123409959, LOC123415194, LOC123426536, LOC123427729, LOC123442642, LOC123442976, LOC123443682, LOC123444600, LOC123444757, LOC123444793, LOC123445112, LOC123446231, LOC123448893, LOC123449710, LOC123452042, LOC123452333

These steps make up the pathway: DNA replication Initiation
Plant Reactome R-HVU-9675824; GO: DNA replication initiation (GO:0006270)

Part of: Synthesis of DNA